One subsystem of 1926276.3 (emmamglass/ProbioticsAndWomensHealth), a genome-scale metabolic model of Actinomyces culturomici: 20 reactions and 4 genes.
The model file names no subsystems; reactions are grouped by the subsystem or pathway that their identifiers have in BiGG, VMH, KEGG or MetaCyc, so a group may be only a fragment of its pathway.
Identifiers like kra:Krad_2224 are KEGG genes, often of other species, which seem to stand in for this genome's matching genes.

- Chloral hydrate + NADH + H+ ⇌ Trichloroethanol + H2O + NAD in the cytosol. Trichloroethanol:NAD+ oxidoreductase (EC 1.1.1.1), encoded by kra:Krad_2224 or paus:NCTC13651_01146 or gvi:gll4111.
- 2,3-Epoxyaflatoxin B1 + GSH ⇌ Aflatoxin B1exo-8,9-epoxide-GSH in the cytosol. glutathione-S-transferase (EC 2.5.1.18), encoded by abs:AZOBR_p1130155.
- 2,2-Dichlorooxirane + GSH ⇌ 2-(S-Glutathionyl)acetyl chloride + Cl- + H+ in the cytosol. 1,1-Dichloroethylene-Epoxide:Glutathione S-(Chloroepoxyethyl)Transferase [2-(S-Glutathionyl)Acetyl-Chloride-Forming] (EC 2.5.1.18), encoded by abs:AZOBR_p1130155.
- TCE + GSH ⇌ DCVG + H+ + Cl- in the cytosol. Trichloroethene:Glutathione S-(1,2-Dichlorovinyl)Transferase (EC 2.5.1.18), encoded by abs:AZOBR_p1130155.
- GSH + 2-(S-Glutathionyl)acetyl chloride ⇌ 2-(S-Glutathionyl)acetyl glutathione + H+ + Cl- in the cytosol. 2-(S-Glutathionyl)Acetyl-Chloride:Glutathione 2-(S-Glutathionyl)Acetyltransferase (EC 2.5.1.18), encoded by abs:AZOBR_p1130155.
- Chloroacetyl chloride + GSH ⇌ S-(2-Chloroacetyl)glutathione + H+ + Cl- in the cytosol. Chloroacetyl-Chloride:Glutathione S-Chloroacetyltransferase (EC 2.5.1.18), encoded by abs:AZOBR_p1130155.
- 1-Nitronaphthalene-5,6-oxide + GSH ⇌ 1-Nitro-5-hydroxy-6-glutathionyl-5,6-dihydronaphthalene in the cytosol. 1-Nitro-5-Hydroxy-6-Glutathionyl-5,6-Dihydronaphthalene Glutathione-Lyase (Epoxide-Forming) (EC 2.5.1.18), encoded by abs:AZOBR_p1130155.
- 1-Nitronaphthalene-7,8-oxide + GSH ⇌ 1-Nitro-7-hydroxy-8-glutathionyl-7,8-dihydronaphthalene in the cytosol. 1-Nitro-7-Hydroxy-8-Glutathionyl-7,8-Dihydronaphthalene Glutathione-Lyase (Epoxide-Forming) (EC 2.5.1.18), encoded by abs:AZOBR_p1130155.
- Bromobenzene-2,3-oxide + GSH ⇌ 2,3-Dihydro-2-S-glutathionyl-3-hydroxy bromobenzene in the cytosol. 2,3-Dihydro-2-S-Glutathionyl-3-Hydroxy Bromobenzene Glutathione-Lyase (Epoxide-Forming) (EC 2.5.1.18), encoded by abs:AZOBR_p1130155.
- Benzo[a]pyrene-cis-7,8-dihydrodiol + GSH ⇌ 7,8-Dihydro-7-hydroxy-8-S-glutathionyl-benzo[a]pyrene + H2O in the cytosol. 7,8-dihydro-7-hydroxy-8-S-glutathionyl-benzo[a]pyrene hydrolase (EC 2.5.1.18), encoded by abs:AZOBR_p1130155.
- (1S,2R)-Naphthalene epoxide + GSH ⇌ (1S)-Hydroxy-(2S)-glutathionyl-1,2-dihydronaphthalene in the cytosol. (1S)-Hydroxy-(2S)-Glutathionyl-1,2-Dihydronaphthalene Glutathione-Lyase (Epoxide-Forming) (EC 2.5.1.18), encoded by abs:AZOBR_p1130155.
- 2,2-Dichloroacetaldehyde + GSH ⇌ S-(2,2-Dichloro-1-hydroxy)ethyl glutathione in the cytosol. S-(2,2-Dichloro-1-Hydroxy)Ethyl-Glutathione 2,2-Dichloroacetaldehyde-Lyase (Glutathione-Forming) (EC 2.5.1.18), encoded by abs:AZOBR_p1130155.
- Benzo[a]pyrene-4,5-oxide + GSH ⇌ 4,5-Dihydro-4-hydroxy-5-S-glutathionyl-benzo[a]pyrene in the cytosol. 4,5-Dihydro-4-Hydroxy-5-S-Glutathionyl-Benzo[A]Pyrene Glutathione-Lyase (Epoxide-Forming) (EC 2.5.1.18), encoded by abs:AZOBR_p1130155.
- 2-Bromoacetaldehyde + GSH ⇌ HBr + S-(Formylmethyl)glutathione + H+ in the cytosol. 2-Bromoacetaldehyde:Glutathione S-(Formylmethyl)Transferase (EC 2.5.1.18), encoded by abs:AZOBR_p1130155.
- 1,2-Dibromoethane + GSH ⇌ Glutathione episulfonium ion + H+ + 2 HBr in the cytosol. 1,2-Dibromoethane:Glutathione Ethylenetransferase (EC 2.5.1.18), encoded by abs:AZOBR_p1130155.
- GSH + (1S,2R)-Naphthalene epoxide ⇌ (1R)-Glutathionyl-(2R)-hydroxy-1,2-dihydronaphthalene in the cytosol. (1R)-Glutathionyl-(2R)-Hydroxy-1,2-Dihydronaphthalene Glutathione-Lyase (Epoxide-Forming) (EC 2.5.1.18), encoded by abs:AZOBR_p1130155.
- Bromobenzene-3,4-oxide + GSH ⇌ 3,4-Dihydro-3-hydroxy-4-S-glutathionyl bromobenzene in the cytosol. 3,4-Dihydro-3-Hydroxy-4-S-Glutathionyl Bromobenzene Glutathione-Lyase (Epoxide-Forming) (EC 2.5.1.18), encoded by abs:AZOBR_p1130155.
- GSH + 1-Nitronaphthalene-5,6-oxide ⇌ 1-Nitro-5-glutathionyl-6-hydroxy-5,6-dihydronaphthalene in the cytosol. 1-Nitro-5-Glutathionyl-6-Hydroxy-5,6-Dihydronaphthalene Glutathione-Lyase (Epoxide-Forming) (EC 2.5.1.18), encoded by abs:AZOBR_p1130155.
- (1R,2S)-Naphthalene epoxide + GSH ⇌ (1R)-Hydroxy-(2R)-glutathionyl-1,2-dihydronaphthalene in the cytosol. (1R)-Hydroxy-(2R)-Glutathionyl-1,2-Dihydronaphthalene Glutathione-Lyase (Epoxide-Forming) (EC 2.5.1.18), encoded by abs:AZOBR_p1130155.
- GSH + 1-Nitronaphthalene-7,8-oxide ⇌ 1-Nitro-7-glutathionyl-8-hydroxy-7,8-dihydronaphthalene in the cytosol. 1-Nitro-7-Glutathionyl-8-Hydroxy-7,8-Dihydronaphthalene Glutathione-Lyase (Epoxide-Forming) (EC 2.5.1.18), encoded by abs:AZOBR_p1130155.

Subsystem: Metabolism of xenobiotics by cytochrome P450